L-leucine biosynthesis in Aurantiacibacter zhengii

Class: Amino-acid biosynthesis. Proteins placed by automatic annotation (unreviewed entries).

Sub-pathway: L-leucine from 3-methyl-2-oxobutanoate
Step 1 of 4: 2-isopropylmalate synthase (EC 2.3.3.13). Genes: leuA (D2V07_01440, A0A418NWG0)
  3-methyl-2-oxobutanoate + acetyl-CoA + H2O = (2S)-2-isopropylmalate + CoA + H(+) [RHEA:21524]
Step 2 of 4: 3-isopropylmalate dehydratase (EC 4.2.1.33). Genes: leuC (D2V07_05550, A0A418NUG3), leuC (D2V07_06625, A0A418NUY2), leuD (D2V07_05565, A0A418NV38), leuD (D2V07_06630, A0A418NV79)
  (2R,3S)-3-isopropylmalate = (2S)-2-isopropylmalate [RHEA:32287]
Step 3 of 4: 3-isopropylmalate dehydrogenase (EC 1.1.1.85). Genes: leuB (D2V07_03070, A0A418NX97)
  (2R,3S)-3-isopropylmalate + NAD(+) = 4-methyl-2-oxopentanoate + CO2 + NADH [RHEA:32271]
Step 4 of 4: branched-chain-amino-acid transaminase (EC 2.6.1.42). Genes: D2V07_03120 (A0A418NXA8)
  L-isoleucine + 2-oxoglutarate = (S)-3-methyl-2-oxopentanoate + L-glutamate [RHEA:24801]
  L-leucine + 2-oxoglutarate = 4-methyl-2-oxopentanoate + L-glutamate [RHEA:18321]
  L-valine + 2-oxoglutarate = 3-methyl-2-oxobutanoate + L-glutamate [RHEA:24813]
